UDP-D-glucuronate biosynthesis (from myo-inositol)

Organism: Phyllostachys edulis
Source: Plant Reactome R-PED-1119431

Inferred computationally, by protein orthology, from the curated rice pathway; names of forms and residue numbers follow that pathway's proteins.

Part of: Carbohydrate metabolism

Steps in order:

Reaction 1: Myo-inositol oxygenase
O2 + Ins → H2O + GlcA
Takes place in: cytosol
Catalysed by: PH01001381G0520, inositol oxygenase activity (EC 1.13.99.1)
Where:
  Ins = myo-inositol
  GlcA = D-glucuronate
Followed by: step 2

Reaction 2: Glucuronokinase
GlcA + ATP → alpha-D-glucuronate 1-phosphate + ADP
Takes place in: cytosol
Catalysed by: PH01004134G0020, glucuronokinase activity (EC 2.7.1.43)
Where:
  alpha-D-glucuronate 1-phosphate = D-glucuronate 1-phosphate
Followed by: step 3

Reaction 3: Glucuronate-1-phosphate uridylyltransferase
alpha-D-glucuronate 1-phosphate + UTP → UDP-GlcA + PPi
Takes place in: cytosol
Catalysed by: Homologues of Glucuronate-1-phosphate uridylyltransferase (LOC_Os06g48760), glucuronate-1-phosphate uridylyltransferase activity (EC 2.7.7.44)
Where:
  UDP-GlcA = UDP-alpha-D-glucuronate(3-)
  Homologues of Glucuronate-1-phosphate uridylyltransferase (LOC_Os06g48760) = any of PH01000114G0450, PH01000164G1180

Members (4): PH01000114G0450, PH01000164G1180, PH01001381G0520, PH01004134G0020